Organism: Rickettsia prowazekii Madrid E, genome GCF_000195735.1 (Alphaproteobacteria); 3 of 10 orthologous groups of one pathway present.

- AcoB, Pyruvate/2-oxoglutarate/acetoin dehydrogenase complex, dehydrogenase (E1) component, beta subunit (COG0022; EC 1.2.4.1): RP_RS01330 (WP_004596097.1, 326 aa)
  N(6)-[(R)-lipoyl]-L-lysyl-[protein] + pyruvate + H(+) = N(6)-[(R)-S(8)-acetyldihydrolipoyl]-L-lysyl-[protein] + CO2
- AceF, Pyruvate/2-oxoglutarate dehydrogenase complex, dihydrolipoamide acyltransferase (E2) component (COG0508; EC 2.3.1.12): RP_RS00905 (WP_004595915.1, 401 aa), RP_RS02665 (WP_004599072.1, 408 aa)
  N(6)-[(R)-dihydrolipoyl]-L-lysyl-[protein] + acetyl-CoA = N(6)-[(R)-S(8)-acetyldihydrolipoyl]-L-lysyl-[protein] + CoA
- AcoA, TPP-dependent pyruvate or acetoin dehydrogenase subunit alpha (COG1071; EC 1.2.4.1): RP_RS01325 (WP_004596096.1, 326 aa)
  N(6)-[(R)-lipoyl]-L-lysyl-[protein] + pyruvate + H(+) = N(6)-[(R)-S(8)-acetyldihydrolipoyl]-L-lysyl-[protein] + CO2
Not found in this genome: PorA (COG0674), PorB (COG1013), PorG (COG1014), PorD (COG1144), PflD (COG1882), AceE (COG2609), PDC1 (COG3961)

Pathway or system: Pyruvate oxidation.
